Lipoprotein biosynthesis (diacylglyceryl transfer) in Lunatimonas lonarensis

Class: Protein modification. Proteins placed by automatic annotation (unreviewed entries).

Member: phosphatidylglycerol--prolipoprotein diacylglyceryl transferase (EC 2.5.1.145). Genes: lgt (ADIS_3187, R7ZPV9)
  L-cysteinyl-[prolipoprotein] + a 1,2-diacyl-sn-glycero-3-phospho-(1'-sn-glycerol) = an S-1,2-diacyl-sn-glyceryl-L-cysteinyl-[prolipoprotein] + sn-glycerol 1-phosphate + H(+) [RHEA:56712]
